Valine, leucine and isoleucine degradation - Moraxella nasovis
KEGG pathway mns00280
Organism: Moraxella nasovis (Prokaryotes > Bacteria > other Gammaproteobacteria > Moraxella)
Genes are placed on KEGG's reference pathway by orthology. The organism may not use every step.
Class: Metabolism > Amino acid metabolism

## Leucine degradation, leucine => acetoacetate + acetyl-CoA (module M00036, partly present)
Step 1: L-Leucine <=> 4-Methyl-2-oxopentanoate. L-Leucine + 2-Oxoglutarate <=> 4-Methyl-2-oxopentanoate + L-Glutamate (R01090, EC 2.6.1.42). Catalysed by branched-chain amino acid aminotransferase: LU293_09265.
Step 2: 4-Methyl-2-oxopentanoate + Enzyme N6-(lipoyl)lysine => [Dihydrolipoyllysine-residue (2-methylpropanoyl)transferase] S-(3-methylbutanoyl)dihydrolipoyllysine. Reaction R07601 then R07602. No gene is listed for this step.
Step 3: [Dihydrolipoyllysine-residue (2-methylpropanoyl)transferase] S-(3-methylbutanoyl)dihydrolipoyllysine => 3-Methylbutanoyl-CoA + Enzyme N6-(dihydrolipoyl)lysine. Reaction R04097. No gene is listed for this step.
Step 4: Enzyme N6-(dihydrolipoyl)lysine => Enzyme N6-(lipoyl)lysine. Enzyme N6-(dihydrolipoyl)lysine + NAD+ <=> Enzyme N6-(lipoyl)lysine + NADH + H+ (R07618, EC 1.8.1.4). Catalysed by dihydrolipoyl dehydrogenase: lpdA (LU293_04510).
Step 5: From the product of step 3: 3-Methylbutanoyl-CoA => 3-Methylcrotonyl-CoA. 3-Methylbutanoyl-CoA + FAD <=> 3-Methylcrotonyl-CoA + FADH2 (R04095, EC 1.3.8.4). Catalysed by isovaleryl-CoA dehydrogenase: LU293_03875.
Step 6: 3-Methylcrotonyl-CoA => 3-Methylglutaconyl-CoA. ATP + 3-Methylcrotonyl-CoA + HCO3- <=> ADP + Orthophosphate + 3-Methylglutaconyl-CoA (R04138, EC 6.4.1.4). Catalysed by 3-methylcrotonyl-CoA carboxylase alpha subunit: LU293_03855; 3-methylcrotonyl-CoA carboxylase beta subunit: LU293_03870.
Step 7: 3-Methylglutaconyl-CoA <=> (S)-3-Hydroxy-3-methylglutaryl-CoA. (S)-3-Hydroxy-3-methylglutaryl-CoA <=> 3-Methylglutaconyl-CoA + H2O (R02085, EC 4.2.1.18). Catalysed by methylglutaconyl-CoA hydratase: LU293_03860.
Step 8: (S)-3-Hydroxy-3-methylglutaryl-CoA => Acetoacetate. (S)-3-Hydroxy-3-methylglutaryl-CoA <=> Acetyl-CoA + Acetoacetate (R01360, EC 4.1.3.4). Catalysed by hydroxymethylglutaryl-CoA lyase: LU293_03850.

## Further reactions
2-Methylbut-2-enoyl-CoA => (2S,3S)-3-Hydroxy-2-methylbutanoyl-CoA. (2S,3S)-3-Hydroxy-2-methylbutanoyl-CoA <=> 2-Methylbut-2-enoyl-CoA + H2O (R04204, EC 4.2.1.17). Catalysed by 3-hydroxyacyl-CoA dehydrogenase / enoyl-CoA hydratase / 3-hydroxybutyryl-CoA epimerase / enoyl-CoA isomerase: fadB (LU293_05715).
(2S,3S)-3-Hydroxy-2-methylbutanoyl-CoA <=> 2-Methylacetoacetyl-CoA. (2S,3S)-3-Hydroxy-2-methylbutanoyl-CoA + NAD+ <=> 2-Methylacetoacetyl-CoA + NADH + H+ (R04203, EC 1.1.1.35). Catalysed by 3-hydroxyacyl-CoA dehydrogenase / enoyl-CoA hydratase / 3-hydroxybutyryl-CoA epimerase / enoyl-CoA isomerase: fadB.
2-Methylacetoacetyl-CoA => Propanoyl-CoA + Acetyl-CoA. Propanoyl-CoA + Acetyl-CoA <=> CoA + 2-Methylacetoacetyl-CoA (R00927, EC 2.3.1.16). Catalysed by acetyl-CoA acyltransferase: fadA (LU293_05720).
Acetyl-CoA <=> Acetoacetyl-CoA. 2 Acetyl-CoA <=> CoA + Acetoacetyl-CoA (R00238, EC 2.3.1.16, 2.3.1.9). Catalysed by acetyl-CoA C-acetyltransferase: LU293_03920, LU293_08410; acetyl-CoA acyltransferase: fadA.
2-Methylprop-2-enoyl-CoA => (S)-3-Hydroxyisobutyryl-CoA. 2-Methylprop-2-enoyl-CoA + H2O <=> (S)-3-Hydroxyisobutyryl-CoA (R04224, EC 4.2.1.17). Catalysed by 3-hydroxyacyl-CoA dehydrogenase / enoyl-CoA hydratase / 3-hydroxybutyryl-CoA epimerase / enoyl-CoA isomerase: fadB.
3-Methylcrotonyl-CoA <=> 3-Hydroxyisovaleryl-CoA. 3-Hydroxyisovaleryl-CoA <=> 3-Methylcrotonyl-CoA + H2O (R04137, EC 4.2.1.17). Catalysed by 3-hydroxyacyl-CoA dehydrogenase / enoyl-CoA hydratase / 3-hydroxybutyryl-CoA epimerase / enoyl-CoA isomerase: fadB.
Acetoacetate <=> Acetoacetyl-CoA. Succinyl-CoA + Acetoacetate <=> Succinate + Acetoacetyl-CoA (R00410, EC 2.8.3.5). Catalysed by 3-oxoacid CoA-transferase subunit A: LU293_03915; 3-oxoacid CoA-transferase subunit B: LU293_03910.
L-Valine <=> 3-Methyl-2-oxobutanoic acid. L-Valine + 2-Oxoglutarate <=> 3-Methyl-2-oxobutanoic acid + L-Glutamate (R01214, EC 2.6.1.42). Catalysed by branched-chain amino acid aminotransferase: LU293_09265.
L-Isoleucine <=> (S)-3-Methyl-2-oxopentanoic acid. L-Isoleucine + 2-Oxoglutarate <=> (S)-3-Methyl-2-oxopentanoic acid + L-Glutamate (R02199, EC 2.6.1.42). Catalysed by branched-chain amino acid aminotransferase: LU293_09265.
